A KEGG organism pathway
Organism: Perognathus longimembris pacificus (Pacific pocket mouse) (Eukaryotes > Animals > Mammals > Rodents)
Genes are placed on KEGG's reference pathway by orthology. The organism may not use every step.

Reaction sequence 1:
Step 1: Acetyl-CoA <=> Acetoacetyl-CoA. 2 Acetyl-CoA <=> CoA + Acetoacetyl-CoA (R00238, EC 2.3.1.9). Catalysed by acetyl-CoA C-acetyltransferase: Acat1 (125349553), 125357459, 125357460.
Step 2: Acetoacetyl-CoA + Acetyl-CoA => (S)-3-Hydroxy-3-methylglutaryl-CoA. (S)-3-Hydroxy-3-methylglutaryl-CoA + CoA <=> Acetyl-CoA + H2O + Acetoacetyl-CoA (R01978, EC 2.3.3.10). Catalysed by hydroxymethylglutaryl-CoA synthase: 125350266, Hmgcs2 (125355485), Hmgcs1 (125367524).
Step 3: (S)-3-Hydroxy-3-methylglutaryl-CoA => (R)-Mevalonate. (R)-Mevalonate + CoA + 2 NADP+ <=> (S)-3-Hydroxy-3-methylglutaryl-CoA + 2 NADPH + 2 H+ (R02082, EC 1.1.1.34). Catalysed by hydroxymethylglutaryl-CoA reductase (NADPH): Hmgcr (125367607).
Step 4: (R)-Mevalonate => (R)-5-Phosphomevalonate. ATP + (R)-Mevalonate <=> ADP + (R)-5-Phosphomevalonate (R02245, EC 2.7.1.36). Catalysed by mevalonate kinase: Mvk (125349029).
Step 5: (R)-5-Phosphomevalonate => (R)-5-Diphosphomevalonate. ATP + (R)-5-Phosphomevalonate <=> ADP + (R)-5-Diphosphomevalonate (R03245, EC 2.7.4.2). Catalysed by phosphomevalonate kinase: Pmvk (125359880).
Step 6: (R)-5-Diphosphomevalonate => Isopentenyl diphosphate. ATP + (R)-5-Diphosphomevalonate <=> ADP + Orthophosphate + Isopentenyl diphosphate + CO2 (R01121, EC 4.1.1.33). Catalysed by diphosphomevalonate decarboxylase: Mvd (125358086).
Step 7: Isopentenyl diphosphate <=> Dimethylallyl diphosphate (R01123, EC 5.3.3.2). Catalysed by isopentenyl-diphosphate Delta-isomerase: 125367285, 125367332.

Reaction sequence 2:
Step 1: Dimethylallyl diphosphate + Isopentenyl diphosphate => Geranyl diphosphate. Dimethylallyl diphosphate + Isopentenyl diphosphate <=> Diphosphate + Geranyl diphosphate (R01658, EC 2.5.1.1). Catalysed by farnesyl diphosphate synthase: Fdps (125359211); geranylgeranyl diphosphate synthase, type III: Ggps1 (125367109).
Step 2: Geranyl diphosphate + Isopentenyl diphosphate => trans,trans-Farnesyl diphosphate. Geranyl diphosphate + Isopentenyl diphosphate <=> Diphosphate + trans,trans-Farnesyl diphosphate (R02003, EC 2.5.1.10). Catalysed by farnesyl diphosphate synthase: Fdps; geranylgeranyl diphosphate synthase, type III: Ggps1.
Step 3: trans,trans-Farnesyl diphosphate + Isopentenyl diphosphate => Geranylgeranyl diphosphate. trans,trans-Farnesyl diphosphate + Isopentenyl diphosphate <=> Diphosphate + Geranylgeranyl diphosphate (R02061, EC 2.5.1.29). Catalysed by geranylgeranyl diphosphate synthase, type III: Ggps1.

Further reactions:
- trans,trans-Farnesyl diphosphate => ditrans,polycis-Polyprenyl diphosphate. trans,trans-Farnesyl diphosphate + n Isopentenyl diphosphate <=> ditrans,polycis-Polyprenyl diphosphate + n Diphosphate (R05556, EC 2.5.1.87). Catalysed by ditrans,polycis-polyprenyl diphosphate synthase: Dhdds (125354764).
- trans,trans-Farnesyl diphosphate => all-trans-Decaprenyl diphosphate. trans,trans-Farnesyl diphosphate + 7 Isopentenyl diphosphate <=> all-trans-Decaprenyl diphosphate + 7 Diphosphate (R09249, EC 2.5.1.91). Catalysed by decaprenyl-diphosphate synthase subunit 1: Pdss1 (125367247); decaprenyl-diphosphate synthase subunit 2: Pdss2 (125357545).
- trans,trans-Farnesyl diphosphate => S-Farnesyl protein. trans,trans-Farnesyl diphosphate + Protein-cysteine <=> S-Farnesyl protein + Diphosphate (R09844, EC 2.5.1.58). Catalysed by protein farnesyltransferase subunit beta: Fntb (125363555); protein farnesyltransferase/geranylgeranyltransferase type-1 subunit alpha: Fnta (125339349).
- S-Farnesyl protein => Protein C-terminal S-farnesyl-L-cysteine. S-Farnesyl protein + H2O <=> Protein C-terminal S-farnesyl-L-cysteine + Peptide (R09845, EC 3.4.24.84). Catalysed by STE24 endopeptidase: Zmpste24 (125354979); intramembrane prenyl-peptidase: Rce1 (125361277).
- Protein C-terminal S-farnesyl-L-cysteine => Protein C-terminal S-farnesyl-L-cysteine methyl ester. S-Adenosyl-L-methionine + Protein C-terminal S-farnesyl-L-cysteine <=> S-Adenosyl-L-homocysteine + Protein C-terminal S-farnesyl-L-cysteine methyl ester (R04496, EC 2.1.1.100). Catalysed by protein-S-isoprenylcysteine O-methyltransferase: Icmt (125354508).
- Farnesylcysteine => 2-trans,6-trans-Farnesal. Farnesylcysteine + Oxygen + H2O <=> 2-trans,6-trans-Farnesal + L-Cysteine + Hydrogen peroxide (R09562, EC 1.8.3.5, 1.8.3.6). Catalysed by prenylcysteine oxidase / farnesylcysteine lyase: Pcyox1 (125356306).

This pathway is Terpenoid backbone biosynthesis - Perognathus longimembris pacificus (Pacific pocket mouse).
KEGG pathway plop00900
Class: Metabolism > Metabolism of terpenoids and polyketides

Terpenoids, also known as isoprenoids, are a large class of natural products consisting of isoprene (C5) units. There are two biosynthetic pathways, the mevalonate pathway and the non-mevalonate pathway or the MEP/DOXP pathway, for the terpenoid building blocks: isopentenyl diphosphate (IPP) and dimethylallyl diphosphate (DMAPP). The action of prenyltransferases then generates higher-order building blocks: geranyl diphosphate (GPP), farsenyl diphosphate (FPP), and geranylgeranyl diphosphate (GGPP), which are the precursors of monoterpenoids (C10), sesquiterpenoids (C15), and diterpenoids (C20), respectively. Condensation of these building blocks gives rise to the precursors of sterols (C30) and carotenoids (C40). The MEP/DOXP pathway is absent in higher animals and fungi, but in green plants the MEP/DOXP and mevalonate pathways co-exist in separate cellular compartments. The MEP/DOXP pathway, operating in the plastids, is responsible for the formation of essential oil monoterpenes and linalyl acetate, some sesquiterpenes, diterpenes, and carotenoids and phytol. The mevalonate pathway, operating in the cytosol, gives rise to triterpenes, sterols, and most sesquiterpenes.

Modules complete in this genome:
- C10-C20 isoprenoid biosynthesis, non-plant eukaryotes (M00367)
- C5 isoprenoid biosynthesis, mevalonate pathway (M00095)
